Clusters of the STRING functional association network
Organism: Tilletiaria anomala UBC 951
Each line gives the genes, then the name.

K437DRAFT_14574, K437DRAFT_258556, K437DRAFT_183508, K437DRAFT_236974, K437DRAFT_147657, K437DRAFT_256226, K437DRAFT_245899, K437DRAFT_267020, K437DRAFT_290249, K437DRAFT_230798 -> Purine-containing compound catabolic process, and Depyrimidination
K437DRAFT_258556, K437DRAFT_183508, K437DRAFT_147657, K437DRAFT_256226, K437DRAFT_290249 -> Cytidine metabolic process, and 5-Nucleotidase/apyrase
K437DRAFT_63121, K437DRAFT_216480, K437DRAFT_259357, K437DRAFT_259548, K437DRAFT_264262, K437DRAFT_208490, K437DRAFT_138993, K437DRAFT_137654, K437DRAFT_139475, K437DRAFT_256967, K437DRAFT_273145, K437DRAFT_272871 -> Mixed, incl. Photoreceptor activity, and Axoneme
K437DRAFT_270104, K437DRAFT_255636, K437DRAFT_255919, K437DRAFT_234554, K437DRAFT_272295 -> Adenosine to inosine editing, and HD domain
K437DRAFT_255923, K437DRAFT_232612, K437DRAFT_242974, K437DRAFT_253265, K437DRAFT_254429, K437DRAFT_253033 -> Pyrimidine nucleoside catabolic process, and pfkB family carbohydrate kinase
K437DRAFT_259357, K437DRAFT_259548, K437DRAFT_264262, K437DRAFT_256967, K437DRAFT_273145, K437DRAFT_272871 -> Mixed, incl. Axoneme, and Eukaryotic translation initiation factor 2alpha kinase activity
K437DRAFT_214446, K437DRAFT_227481, K437DRAFT_270447, K437DRAFT_263376, K437DRAFT_225253, K437DRAFT_247152, K437DRAFT_256589, K437DRAFT_273208, K437DRAFT_117697, K437DRAFT_216893 -> Flavin-containing compound biosynthetic process, and Phosphoglycolate phosphatase-like, domain 2
K437DRAFT_263376, K437DRAFT_225253, K437DRAFT_247152, K437DRAFT_256589, K437DRAFT_117697 -> Vitamin B2 (riboflavin) metabolism, and Phosphoglycolate phosphatase-like, domain 2
K437DRAFT_214446, K437DRAFT_227481, K437DRAFT_270447, K437DRAFT_273208, K437DRAFT_216893 -> Riboflavin metabolic process
K437DRAFT_229544, K437DRAFT_259796, K437DRAFT_275864, K437DRAFT_259739, K437DRAFT_259668, K437DRAFT_258576, K437DRAFT_239109, K437DRAFT_278856, K437DRAFT_189769, K437DRAFT_210982, K437DRAFT_256707, K437DRAFT_224026, K437DRAFT_256637, K437DRAFT_247945, K437DRAFT_141762, K437DRAFT_267936, K437DRAFT_256802, K437DRAFT_246320, K437DRAFT_234762, K437DRAFT_255837, K437DRAFT_244341, K437DRAFT_233657, K437DRAFT_244502, K437DRAFT_220774, K437DRAFT_253924, K437DRAFT_219312 -> Nicotinate and nicotinamide metabolism, and Inositol monophosphatase-like
K437DRAFT_229544, K437DRAFT_259796, K437DRAFT_275864, K437DRAFT_259739, K437DRAFT_259668, K437DRAFT_239109, K437DRAFT_278856, K437DRAFT_189769, K437DRAFT_224026, K437DRAFT_256637, K437DRAFT_141762, K437DRAFT_267936, K437DRAFT_256802, K437DRAFT_246320, K437DRAFT_234762, K437DRAFT_255837, K437DRAFT_244341, K437DRAFT_233657, K437DRAFT_244502, K437DRAFT_220774, K437DRAFT_219312 -> Nicotinate and nicotinamide metabolism, and Inositol monophosphatase-like
K437DRAFT_259796, K437DRAFT_275864, K437DRAFT_259739, K437DRAFT_239109, K437DRAFT_278856, K437DRAFT_189769, K437DRAFT_224026, K437DRAFT_141762, K437DRAFT_267936, K437DRAFT_246320, K437DRAFT_234762, K437DRAFT_255837, K437DRAFT_244502 -> Pyridine nucleotide biosynthetic process, and Sir2 family
K437DRAFT_259739, K437DRAFT_239109, K437DRAFT_189769, K437DRAFT_255837, K437DRAFT_244502 -> Sir2 family, and NAD kinase
K437DRAFT_259796, K437DRAFT_278856, K437DRAFT_224026, K437DRAFT_141762, K437DRAFT_267936, K437DRAFT_234762 -> NAD biosynthetic process
K437DRAFT_258576, K437DRAFT_210982, K437DRAFT_256707, K437DRAFT_247945, K437DRAFT_253924 -> SNARE associated Golgi protein, and NAD kinase
K437DRAFT_260395, K437DRAFT_228968, K437DRAFT_265235, K437DRAFT_28751, K437DRAFT_251646, K437DRAFT_259936, K437DRAFT_264429, K437DRAFT_208259, K437DRAFT_240720, K437DRAFT_270786, K437DRAFT_259601, K437DRAFT_259002, K437DRAFT_258849, K437DRAFT_295854, K437DRAFT_165682, K437DRAFT_238513, K437DRAFT_258406, K437DRAFT_278859, K437DRAFT_225816, K437DRAFT_257001, K437DRAFT_235925, K437DRAFT_249041, K437DRAFT_263714, K437DRAFT_128072, K437DRAFT_256776, K437DRAFT_255480, K437DRAFT_273430, K437DRAFT_290534, K437DRAFT_100831, K437DRAFT_255071, K437DRAFT_254903, K437DRAFT_55004, K437DRAFT_253693, K437DRAFT_253022, K437DRAFT_265835, K437DRAFT_260683, K437DRAFT_230773, K437DRAFT_254345, K437DRAFT_266837, K437DRAFT_254261, K437DRAFT_254564, K437DRAFT_254120, K437DRAFT_253649, K437DRAFT_266020 -> Fatty acid beta-oxidation, and Biotin transport and metabolism
K437DRAFT_260395, K437DRAFT_265235, K437DRAFT_28751, K437DRAFT_251646, K437DRAFT_259936, K437DRAFT_264429, K437DRAFT_208259, K437DRAFT_240720, K437DRAFT_259601, K437DRAFT_259002, K437DRAFT_258849, K437DRAFT_295854, K437DRAFT_165682, K437DRAFT_238513, K437DRAFT_258406, K437DRAFT_278859, K437DRAFT_225816, K437DRAFT_257001, K437DRAFT_235925, K437DRAFT_249041, K437DRAFT_263714, K437DRAFT_256776, K437DRAFT_255480, K437DRAFT_273430, K437DRAFT_290534, K437DRAFT_100831, K437DRAFT_255071, K437DRAFT_254903, K437DRAFT_55004, K437DRAFT_253693, K437DRAFT_253022, K437DRAFT_254345, K437DRAFT_266837, K437DRAFT_254261, K437DRAFT_254564, K437DRAFT_254120, K437DRAFT_266020 -> Fatty acid beta-oxidation, and Ketone body metabolism
K437DRAFT_260395, K437DRAFT_265235, K437DRAFT_28751, K437DRAFT_251646, K437DRAFT_259936, K437DRAFT_264429, K437DRAFT_208259, K437DRAFT_240720, K437DRAFT_259002, K437DRAFT_258849, K437DRAFT_295854, K437DRAFT_165682, K437DRAFT_238513, K437DRAFT_258406, K437DRAFT_278859, K437DRAFT_225816, K437DRAFT_235925, K437DRAFT_249041, K437DRAFT_263714, K437DRAFT_256776, K437DRAFT_273430, K437DRAFT_100831, K437DRAFT_255071, K437DRAFT_254903, K437DRAFT_55004, K437DRAFT_253693, K437DRAFT_254345, K437DRAFT_266837, K437DRAFT_254261, K437DRAFT_254564, K437DRAFT_254120, K437DRAFT_266020 -> Fatty acid beta-oxidation, and Ketone body metabolism
K437DRAFT_260395, K437DRAFT_265235, K437DRAFT_28751, K437DRAFT_251646, K437DRAFT_259936, K437DRAFT_240720, K437DRAFT_295854, K437DRAFT_165682, K437DRAFT_238513, K437DRAFT_258406, K437DRAFT_278859, K437DRAFT_225816, K437DRAFT_235925, K437DRAFT_263714, K437DRAFT_256776, K437DRAFT_273430, K437DRAFT_100831, K437DRAFT_254903, K437DRAFT_55004, K437DRAFT_253693, K437DRAFT_254345, K437DRAFT_254120 -> Fatty acid beta-oxidation
K437DRAFT_260395, K437DRAFT_240720, K437DRAFT_295854, K437DRAFT_238513, K437DRAFT_258406, K437DRAFT_278859, K437DRAFT_225816, K437DRAFT_235925, K437DRAFT_263714, K437DRAFT_256776, K437DRAFT_273430, K437DRAFT_100831, K437DRAFT_55004, K437DRAFT_253693, K437DRAFT_254345, K437DRAFT_254120 -> Fatty acid beta-oxidation
K437DRAFT_240720, K437DRAFT_238513, K437DRAFT_258406, K437DRAFT_273430, K437DRAFT_253693, K437DRAFT_254120 -> Thiolase, active site, and enoyl-CoA hydratase activity
K437DRAFT_295854, K437DRAFT_235925, K437DRAFT_100831, K437DRAFT_55004, K437DRAFT_254345 -> Thiolase, conserved site, and Medium-chain fatty acid metabolic process
K437DRAFT_208259, K437DRAFT_258849, K437DRAFT_249041, K437DRAFT_255071, K437DRAFT_254261 -> Electron transfer flavoprotein domain, and Fatty acid binding
K437DRAFT_228968, K437DRAFT_270786, K437DRAFT_128072, K437DRAFT_265835, K437DRAFT_260683, K437DRAFT_230773, K437DRAFT_253649 -> Biotin transport and metabolism
K437DRAFT_260003, K437DRAFT_259167, K437DRAFT_217248, K437DRAFT_239619, K437DRAFT_258874, K437DRAFT_258572, K437DRAFT_248744, K437DRAFT_247443, K437DRAFT_255918, K437DRAFT_99718, K437DRAFT_255626, K437DRAFT_294361, K437DRAFT_272767, K437DRAFT_220124, K437DRAFT_290154, K437DRAFT_292715 -> Protein import into peroxisome matrix, and delta(3)-delta(2)-enoyl-CoA isomerase activity
K437DRAFT_260003, K437DRAFT_217248, K437DRAFT_239619, K437DRAFT_258874, K437DRAFT_258572, K437DRAFT_248744, K437DRAFT_255918, K437DRAFT_255626, K437DRAFT_272767, K437DRAFT_220124, K437DRAFT_290154 -> Protein import into peroxisome matrix, and Bile acid metabolic process
K437DRAFT_239619, K437DRAFT_258572, K437DRAFT_248744, K437DRAFT_255918, K437DRAFT_272767, K437DRAFT_290154 -> Protein import into peroxisome matrix, docking, and Bile acid metabolic process
K437DRAFT_12587, K437DRAFT_258728, K437DRAFT_254546, K437DRAFT_116313, K437DRAFT_253503 -> acyl-CoA dehydrogenase activity, and SCP2 sterol-binding domain
K437DRAFT_296853, K437DRAFT_260375, K437DRAFT_276563, K437DRAFT_259596, K437DRAFT_11478, K437DRAFT_259000, K437DRAFT_259849, K437DRAFT_291506, K437DRAFT_178980, K437DRAFT_259211, K437DRAFT_270392, K437DRAFT_249066, K437DRAFT_258369, K437DRAFT_257891, K437DRAFT_295279, K437DRAFT_263935, K437DRAFT_257963, K437DRAFT_269651, K437DRAFT_274684, K437DRAFT_257231, K437DRAFT_257840, K437DRAFT_235584, K437DRAFT_256447, K437DRAFT_234836, K437DRAFT_223794, K437DRAFT_208795, K437DRAFT_247713, K437DRAFT_128080, K437DRAFT_256690, K437DRAFT_245343, K437DRAFT_294301, K437DRAFT_223534, K437DRAFT_256098, K437DRAFT_267502, K437DRAFT_277635, K437DRAFT_254189, K437DRAFT_262029, K437DRAFT_220288, K437DRAFT_233180, K437DRAFT_265864, K437DRAFT_265914, K437DRAFT_222026, K437DRAFT_292280, K437DRAFT_265824, K437DRAFT_277686, K437DRAFT_265687, K437DRAFT_187621, K437DRAFT_115257, K437DRAFT_221411, K437DRAFT_69739, K437DRAFT_219371, K437DRAFT_265622, K437DRAFT_241916 -> Mixed, incl. Alcohol dehydrogenase-like, N-terminal, and Short-chain dehydrogenase/reductase SDR
K437DRAFT_296853, K437DRAFT_260375, K437DRAFT_259596, K437DRAFT_291506, K437DRAFT_178980, K437DRAFT_259211, K437DRAFT_270392, K437DRAFT_249066, K437DRAFT_258369, K437DRAFT_257891, K437DRAFT_263935, K437DRAFT_257963, K437DRAFT_269651, K437DRAFT_274684, K437DRAFT_257231, K437DRAFT_257840, K437DRAFT_235584, K437DRAFT_256447, K437DRAFT_234836, K437DRAFT_223794, K437DRAFT_208795, K437DRAFT_247713, K437DRAFT_128080, K437DRAFT_256690, K437DRAFT_245343, K437DRAFT_294301, K437DRAFT_223534, K437DRAFT_256098, K437DRAFT_267502, K437DRAFT_277635, K437DRAFT_254189, K437DRAFT_262029, K437DRAFT_220288, K437DRAFT_233180, K437DRAFT_265864, K437DRAFT_265914, K437DRAFT_222026, K437DRAFT_292280, K437DRAFT_265824, K437DRAFT_277686, K437DRAFT_265687, K437DRAFT_187621, K437DRAFT_115257, K437DRAFT_221411, K437DRAFT_69739, K437DRAFT_219371, K437DRAFT_241916 -> Mixed, incl. Alcohol dehydrogenase-like, N-terminal, and Short-chain dehydrogenase/reductase SDR
K437DRAFT_260375, K437DRAFT_259596, K437DRAFT_291506, K437DRAFT_178980, K437DRAFT_270392, K437DRAFT_249066, K437DRAFT_258369, K437DRAFT_257891, K437DRAFT_263935, K437DRAFT_257963, K437DRAFT_269651, K437DRAFT_274684, K437DRAFT_257231, K437DRAFT_257840, K437DRAFT_235584, K437DRAFT_234836, K437DRAFT_223794, K437DRAFT_208795, K437DRAFT_247713, K437DRAFT_128080, K437DRAFT_256690, K437DRAFT_245343, K437DRAFT_223534, K437DRAFT_256098, K437DRAFT_267502, K437DRAFT_277635, K437DRAFT_254189, K437DRAFT_262029, K437DRAFT_220288, K437DRAFT_233180, K437DRAFT_265864, K437DRAFT_265914, K437DRAFT_222026, K437DRAFT_292280, K437DRAFT_265824, K437DRAFT_265687, K437DRAFT_187621, K437DRAFT_115257, K437DRAFT_221411, K437DRAFT_69739, K437DRAFT_219371 -> Mixed, incl. Alcohol dehydrogenase-like, N-terminal, and Short-chain dehydrogenase/reductase SDR
K437DRAFT_259596, K437DRAFT_291506, K437DRAFT_178980, K437DRAFT_270392, K437DRAFT_249066, K437DRAFT_258369, K437DRAFT_257891, K437DRAFT_263935, K437DRAFT_257963, K437DRAFT_269651, K437DRAFT_274684, K437DRAFT_257231, K437DRAFT_235584, K437DRAFT_234836, K437DRAFT_223794, K437DRAFT_208795, K437DRAFT_247713, K437DRAFT_128080, K437DRAFT_256690, K437DRAFT_245343, K437DRAFT_223534, K437DRAFT_256098, K437DRAFT_277635, K437DRAFT_262029, K437DRAFT_233180, K437DRAFT_265864, K437DRAFT_265914, K437DRAFT_222026, K437DRAFT_292280, K437DRAFT_265824, K437DRAFT_265687, K437DRAFT_187621, K437DRAFT_115257, K437DRAFT_221411, K437DRAFT_219371 -> Glycolysis / Gluconeogenesis, and KR domain
K437DRAFT_259596, K437DRAFT_291506, K437DRAFT_178980, K437DRAFT_270392, K437DRAFT_249066, K437DRAFT_258369, K437DRAFT_257891, K437DRAFT_257963, K437DRAFT_269651, K437DRAFT_274684, K437DRAFT_257231, K437DRAFT_235584, K437DRAFT_234836, K437DRAFT_208795, K437DRAFT_247713, K437DRAFT_128080, K437DRAFT_245343, K437DRAFT_223534, K437DRAFT_256098, K437DRAFT_277635, K437DRAFT_262029, K437DRAFT_233180, K437DRAFT_265864, K437DRAFT_265914, K437DRAFT_222026, K437DRAFT_292280, K437DRAFT_187621, K437DRAFT_115257, K437DRAFT_219371 -> Mixed, incl. Alcohol dehydrogenase, zinc-type, conserved site, and Neurotransmitter clearance
K437DRAFT_291506, K437DRAFT_270392, K437DRAFT_258369, K437DRAFT_257891, K437DRAFT_257963, K437DRAFT_269651, K437DRAFT_274684, K437DRAFT_257231, K437DRAFT_235584, K437DRAFT_247713, K437DRAFT_128080, K437DRAFT_245343, K437DRAFT_223534, K437DRAFT_256098, K437DRAFT_277635, K437DRAFT_262029, K437DRAFT_265864, K437DRAFT_222026, K437DRAFT_292280, K437DRAFT_187621, K437DRAFT_115257, K437DRAFT_219371 -> Mixed, incl. Aldehyde dehydrogenase (NAD+) activity, and Alcohol dehydrogenase, zinc-type, conserved site
K437DRAFT_257891, K437DRAFT_235584, K437DRAFT_128080, K437DRAFT_245343, K437DRAFT_223534, K437DRAFT_256098, K437DRAFT_277635, K437DRAFT_265864, K437DRAFT_222026, K437DRAFT_292280, K437DRAFT_187621, K437DRAFT_115257, K437DRAFT_219371 -> Aldehyde dehydrogenase, glutamic acid active site, and Alcohol dehydrogenase, zinc-type, conserved site
K437DRAFT_256098, K437DRAFT_277635, K437DRAFT_265864, K437DRAFT_222026, K437DRAFT_292280 -> Alcohol dehydrogenase (NAD+) activity, and Thiamine pyrophosphate enzyme, TPP-binding
K437DRAFT_235584, K437DRAFT_128080, K437DRAFT_245343, K437DRAFT_223534, K437DRAFT_187621, K437DRAFT_115257 -> Aldehyde dehydrogenase, glutamic acid active site, and Acetate metabolic process
K437DRAFT_291506, K437DRAFT_270392, K437DRAFT_258369, K437DRAFT_274684, K437DRAFT_257231 -> Mixed, incl. MaoC-like dehydratase domain, and 3,4-dihydroxybenzoate metabolic process
K437DRAFT_296974, K437DRAFT_265457, K437DRAFT_64483, K437DRAFT_260196, K437DRAFT_270938, K437DRAFT_259769, K437DRAFT_36014, K437DRAFT_259661, K437DRAFT_260336, K437DRAFT_250848, K437DRAFT_260195, K437DRAFT_279781, K437DRAFT_228654, K437DRAFT_259257, K437DRAFT_291522, K437DRAFT_259621, K437DRAFT_238436, K437DRAFT_21271, K437DRAFT_171962, K437DRAFT_259266, K437DRAFT_227928, K437DRAFT_250700, K437DRAFT_258271, K437DRAFT_257498, K437DRAFT_257849, K437DRAFT_158120, K437DRAFT_256902, K437DRAFT_294667, K437DRAFT_278640, K437DRAFT_257495, K437DRAFT_107248, K437DRAFT_290954, K437DRAFT_278233, K437DRAFT_87692, K437DRAFT_278466, K437DRAFT_82467, K437DRAFT_267649, K437DRAFT_99626, K437DRAFT_273311, K437DRAFT_294346, K437DRAFT_273196, K437DRAFT_207870, K437DRAFT_218545, K437DRAFT_267668, K437DRAFT_273559, K437DRAFT_255719, K437DRAFT_39990, K437DRAFT_32814, K437DRAFT_254396, K437DRAFT_56700, K437DRAFT_261940, K437DRAFT_265872, K437DRAFT_255037, K437DRAFT_253857, K437DRAFT_161584, K437DRAFT_244434, K437DRAFT_272945, K437DRAFT_218998 -> Mixed, incl. Contractile ring, and EF-hand domain
K437DRAFT_259596, K437DRAFT_178980, K437DRAFT_234836, K437DRAFT_208795, K437DRAFT_265914 -> Sorbitol dehydrogenase-like, and Neurotransmitter clearance
